Lipopolysaccharide biosynthesis in Xaviernesmea oryzae

Class: Bacterial outer membrane biogenesis. Proteins placed by automatic annotation (unreviewed entries).

Member: 3-deoxy-8-phosphooctulonate synthase (EC 2.5.1.55). Genes: kdsA (BJF93_10885, A0A1Q9AXA8)
  D-arabinose 5-phosphate + phosphoenolpyruvate + H2O = 3-deoxy-alpha-D-manno-2-octulosonate-8-phosphate + phosphate [RHEA:14053]
